A KEGG organism pathway
Organism: Haploplasma axanthum (Prokaryotes > Bacteria > Mycoplasmatota > Haploplasma)
Genes are placed on KEGG's reference pathway by orthology. The organism may not use every step.

## Reaction sequence 1 (genes listed for only part of it)
1) Pantothenate => D-4'-Phosphopantothenate. ATP + Pantothenate <=> ADP + D-4'-Phosphopantothenate (R03018, EC 2.7.1.33). Catalysed by type III pantothenate kinase: coaX (NCTC10138_01146).
2) D-4'-Phosphopantothenate => (R)-4'-Phosphopantothenoyl-L-cysteine. Reaction R04230 or R04231. No gene is listed for this step.
3) (R)-4'-Phosphopantothenoyl-L-cysteine => Pantetheine 4'-phosphate. Reaction R03269. No gene is listed for this step.
4) Pantetheine 4'-phosphate <=> Dephospho-CoA. ATP + Pantetheine 4'-phosphate <=> Diphosphate + Dephospho-CoA (R03035, EC 2.7.7.3). Catalysed by pantetheine-phosphate adenylyltransferase: ppat (NCTC10138_00854).
5) Dephospho-CoA => CoA. ATP + Dephospho-CoA <=> ADP + CoA (R00130, EC 2.7.1.24). Catalysed by dephospho-CoA kinase: coaE (NCTC10138_00757).

## Further reactions
3-Aminopropanal => beta-Alanine. 3-Aminopropanal + NAD+ + H2O <=> beta-Alanine + NADH + H+ (R00904, EC 1.2.1.3). Catalysed by aldehyde dehydrogenase (NAD+): calB (NCTC10138_00655).
CoA + Apo-[acyl-carrier protein] => Acyl-carrier protein + Adenosine 3',5'-bisphosphate. CoA + Apo-[acyl-carrier protein] <=> Adenosine 3',5'-bisphosphate + Acyl-carrier protein (R01625, EC 2.7.8.7). Catalysed by holo-[acyl-carrier protein] synthase: acpS (NCTC10138_00027).
Pantetheine => Pantetheine 4'-phosphate. ATP + Pantetheine <=> ADP + Pantetheine 4'-phosphate (R02971, EC 2.7.1.33). Catalysed by type III pantothenate kinase: coaX.
N-((R)-Pantothenoyl)-L-cysteine => (R)-4'-Phosphopantothenoyl-L-cysteine. ATP + N-((R)-Pantothenoyl)-L-cysteine <=> ADP + (R)-4'-Phosphopantothenoyl-L-cysteine (R04391, EC 2.7.1.33). Catalysed by type III pantothenate kinase: coaX.

The pathway described above: Pantothenate and CoA biosynthesis - Haploplasma axanthum
KEGG pathway aaxa00770
Class: Metabolism > Metabolism of cofactors and vitamins
